Signaling by Insulin receptor

Organism: Rattus norvegicus
Source: Reactome R-RNO-74752; GO: insulin receptor signaling pathway (GO:0008286)

Inferred computationally, by protein orthology, from the curated human pathway; names of forms and residue numbers follow that pathway's proteins.

Part of: Signaling by Receptor Tyrosine Kinases
Child pathways:
- Insulin receptor signalling cascade
- Insulin receptor recycling

Evidence (PubMed): 8276779

Steps in order:

Reaction 1: Insulin binds the insulin receptor
Inputs: Insulin [extracellular region] + Insulin receptor [plasma membrane]
Outputs: Insulin:Insulin receptor [plasma membrane]
Where:
  Insulin = complex of Homologues of 4xHC-INS(90-110), Homologues of 2xHC-INS(25-54)
  Homologues of 4xHC-INS(90-110) = any of 4xHC-INS(90-110) (Ins1), 4xHC-INS(90-110) (Ins2)
  4xHC-INS(90-110) (Ins1): with L-cystine (cross-link) at 95, L-cystine (cross-link) at 109, L-cystine (cross-link) at 96
  4xHC-INS(90-110) (Ins2): with L-cystine (cross-link) at 95, L-cystine (cross-link) at 109, L-cystine (cross-link) at 96
  Homologues of 2xHC-INS(25-54) = any of 2xHC-INS(25-54) (Ins1), 2xHC-INS(25-54) (Ins2)
  2xHC-INS(25-54) (Ins1): with L-cystine (cross-link) at 31, L-cystine (cross-link) at 43
  2xHC-INS(25-54) (Ins2): with L-cystine (cross-link) at 31, L-cystine (cross-link) at 43
  Insulin receptor = complex of 2 INSR(28-758) (Insr), 2 INSR(763-1382) (Insr)
  Insulin:Insulin receptor = complex of Insulin, Insulin receptor
Evidence (PubMed): 7781591, 8276779, 1898103, 11737239
Follows, from another pathway: Re-integration of insulin receptor into plasma membrane (in Insulin receptor recycling)
Next: step 2

Reaction 2: Autophosphorylation of insulin receptor
Inputs: 12 ATP [cytosol] + Insulin:Insulin receptor [plasma membrane]
Outputs: Insulin:p-6Y-Insulin receptor [plasma membrane] + 12 ADP [cytosol]
Enzyme or catalyst: Insulin:Insulin receptor [plasma membrane], insulin receptor activity (active unit: INSR(763-1382) (Insr)) (EC 2.7.10.1)
Where:
  Insulin:p-6Y-Insulin receptor = complex of Insulin, p-6Y-insulin receptor
  p-6Y-insulin receptor = complex of 2 INSR(28-758) (Insr), 2 p-6Y-INSR(763-1382) (Insr)
  p-6Y-INSR(763-1382) (Insr): with O4'-phospho-L-tyrosine at 999, O4'-phospho-L-tyrosine at 1185, O4'-phospho-L-tyrosine at 1189, O4'-phospho-L-tyrosine at 1190, O4'-phospho-L-tyrosine at 1355, O4'-phospho-L-tyrosine at 1361
Evidence (PubMed): 3166375
Next: step 3
Leads on, in another pathway, to: Binding of IRS to insulin receptor (in IRS activation); Binding of SHC1 to insulin receptor (in Insulin receptor signalling cascade); Binding of Grb10 to the insulin receptor (in Signal attenuation)

Reaction 3: Internalisation of the insulin receptor
Inputs: Insulin:p-6Y-Insulin receptor [plasma membrane]
Outputs: Insulin:p-6Y-insulin receptor [endosome membrane]
Where:
  Insulin:p-6Y-insulin receptor = complex of p-6Y-insulin receptor, insulin
  insulin = complex of Homologues of INS(90-110), Homologues of INS(25-54)
  Homologues of INS(90-110) = any of Ins1(90-110), Ins2(90-110)
  Homologues of INS(25-54) = any of Ins1(25-54), Ins2(25-54)
Evidence (PubMed): 18406720, 9609114, 8760075
Leads on, in another pathway, to: Dissociation of insulin from insulin receptor (in Insulin receptor recycling)

Genes (sub-pathways included) (78): A0A8I5ZQ24, Akt2, Atp6ap1, Atp6v0a1, Atp6v0a4, Atp6v0b, Atp6v0c, Atp6v0d1, Atp6v0d2, Atp6v0e1, Atp6v0e2, Atp6v1a, Atp6v1b1, Atp6v1b2, Atp6v1c1, Atp6v1c2, Atp6v1d, Atp6v1e1, Atp6v1e2, Atp6v1f, Atp6v1g1, Atp6v1g2, Atp6v1g3, Ctsd, Fgf1, Fgf10, Fgf16, Fgf17, Fgf18, Fgf19, Fgf2, Fgf20, Fgf22, Fgf23, Fgf3, Fgf4, Fgf5, Fgf6, Fgf7, Fgf8, Fgf9, Fgfr1, Fgfr2, Fgfr3, Fgfr4, Flt3, Frs2, Gab1, Gab2, Grb10, Grb2, Ide, Ins1, Ins2, Insr, Irs1, Irs2, Kl, Klb, Mapk1, Mapk3, Pde3b, Pdpk1, Pik3c3, Pik3ca, Pik3cb, Pik3r1, Pik3r2, Pik3r4, Ptpn1, Ptpn11, Ptprf, Shc1, Sos1, Tcirg1, Them4, Tlr9, Trib3